ABC transporters - Cytobacillus gottheilii
KEGG pathway cgot02010
Organism: Cytobacillus gottheilii (Prokaryotes > Bacteria > Bacilli > Cytobacillus)
Projected from a reference pathway through KEGG orthologs, so not all of it need apply to this organism.
Only part of this genome's gene assignments is listed here.
Class: Environmental Information Processing > Membrane transport

Interactions and regulation (reference wiring, genes placed by orthology)
- Orthophosphate is linked to the complex of pstB/J1899_15165 [pstB] + pstA + pstC (relation type not given).
- Tungstate is linked to the complex of J1899_18995 [tupC] + J1899_18985 [tupA] (relation type not given).
- Orthophosphoric monoester is linked to phnC/J1899_05695 [phnC] (relation type not given).
- Alkanesulfonate is linked to J1899_11975 [ssuB] (relation type not given).
- Spermidine/Putrescine is linked to J1899_12620 [potA] (relation type not given).
- Molybdate is linked to the complex of modB + modA (relation type not given).
- L-Cystine is linked to J1899_19010 [tcyC] (relation type not given).
- L-Arginine/L-Lysine/L-Histidine is linked to J1899_14745 [artR] (relation type not given).
- Maltose/Maltodextrin is linked to ugpC (relation type not given).
- Betaine/Choline/L-Proline is linked to the complex of J1899_08355 [proV] + J1899_08350 [proW] + J1899_03035 [proX] (relation type not given).
- Betaine/Choline/L-Proline is linked to the complex of J1899_17280 [opuA] + opuFB (relation type not given).
- Galactose oligosaccharide/Cyclomaltodextrin/Maltodextrin is linked to the complex of ugpC + J1899_05790 [ganQ] (relation type not given).
- Bacitracin is linked to J1899_06090 [braE] (relation type not given).
- Melibiose/Raffinose/Isomaltotriose is linked to ugpC (relation type not given).
- Mannitol/D-Sorbitol is linked to ugpC (relation type not given).
- D-Methionine is linked to J1899_12525 [metI] (relation type not given).
- Sucrose/Maltose/alpha,alpha-Trehalose is linked to ugpC (relation type not given).
- Oligopeptide is linked to J1899_07550 [oppC] (relation type not given).
- Cellobiose is linked to ugpC (relation type not given).
- alpha-1,5-L-Arabinobiose/alpha-1,5-L-Arabinotriose/alpha-1,5-L-Arabinotetraose is linked to ugpC (relation type not given).
- Chitobiose is linked to ugpC (relation type not given).
- Coelichelin/Fe-enterobactin is linked to J1899_21705 [fepC] (relation type not given).
- D-Glucose/D-Mannose is linked to ugpC (relation type not given).
- Zinc cation is linked to the complex of J1899_05235 [znuC]/J1899_15255 [znuC] + J1899_05240 [znuB] + J1899_05230 [znuA]/J1899_17625 [znuA] (relation type not given).
- Zinc cation/Manganese/Fe2+ is linked to the complex of J1899_13755 [troB] + J1899_13750 [troC] (relation type not given).
- D-Xylose is linked to xylF (relation type not given).
- AI-2/D-Ribose/D-Xylose is linked to the complex of J1899_01600 [rbsA] + J1899_03315 [rbsB] (relation type not given).
- Biotin is linked to J1899_12390 [bioY] (relation type not given).
- Biotin is linked to the complex of J1899_10715 [ecfT]/J1899_21560 [ecfT] + J1899_12390 [bioY] (relation type not given).
- sn-Glycerol 3-phosphate is linked to the complex of J1899_03450 [ugpC] + J1899_03460 [ugpE] (relation type not given).

Genes
- J1899_08355: glycine betaine/L-proline ABC transporter ATP-binding protein [K02000; EC 7.6.2.9]
- J1899_08350: proline/glycine betaine ABC transporter permease [K02001]
- J1899_03035: glycine/betaine ABC transporter [K02002]
- modB (J1899_01670): molybdate transport system permease protein [K02018]
- modA (J1899_01675): molybdate transport system substrate-binding protein [K02020]
- J1899_15165: phosphate ABC transporter ATP-binding protein [K02036; EC 7.3.2.1]
- pstB (J1899_21375): phosphate ABC transporter ATP-binding protein [K02036; EC 7.3.2.1]
- pstC (J1899_15175): phosphate transport system permease protein [K02037]
- pstC (J1899_21365): phosphate transport system permease protein [K02037]
- pstA (J1899_15170): phosphate transport system permease protein [K02038]
- pstA (J1899_21370): phosphate transport system permease protein [K02038]
- phnC (J1899_01110): phosphonate ABC transporter ATP-binding protein [K02041; EC 7.3.2.2]
- J1899_05695: ATP-binding cassette domain-containing protein [K02041; EC 7.3.2.2]
- J1899_12525: ABC transporter permease [K02072]
- J1899_12390: biotin transporter BioY [K03523]
- J1899_18985: substrate-binding domain-containing protein [K05772]
- J1899_03460: carbohydrate ABC transporter permease [K05815]
- J1899_03450: ABC transporter ATP-binding protein [K05816; EC 7.6.2.10]
- opuFB (J1899_17275): osmoprotectant transport system substrate-binding protein [K05845, K05846]
- J1899_17280: ABC transporter ATP-binding protein [K05847; EC 7.6.2.9]
- J1899_18995: ABC transporter ATP-binding protein [K06857; EC 7.3.2.6]
- J1899_19810: ABC transporter permease [K09811]
- ftsE (J1899_19815): cell division transport system ATP-binding protein [K09812]
- J1899_05230: zinc ABC transporter substrate-binding protein [K09815]
- J1899_17625: zinc ABC transporter substrate-binding protein [K09815]
- J1899_05240: metal ABC transporter permease [K09816]
- J1899_05235: metal ABC transporter ATP-binding protein [K09817; EC 7.2.2.20]
- J1899_15255: ABC transporter ATP-binding protein [K09817; EC 7.2.2.20]
- J1899_19010: amino acid ABC transporter ATP-binding protein [K10010; EC 7.4.2.1]
- ugpC (J1899_06865): multiple sugar transport system ATP-binding protein [K10112; EC 7.5.2.-]
- J1899_03315: sugar ABC transporter substrate-binding protein [K10439]
- J1899_01600: sugar ABC transporter ATP-binding protein [K10441; EC 7.5.2.7]
- xylF (J1899_03330): D-xylose transport system substrate-binding protein [K10543]
- J1899_12620: ABC transporter ATP-binding protein [K11072; EC 7.6.2.11]
- J1899_13750: metal ABC transporter permease [K11708]
- J1899_13755: metal ABC transporter ATP-binding protein [K11710; EC 7.2.2.5]
- J1899_11975: ABC transporter ATP-binding protein [K15555; EC 7.6.2.14]
- J1899_07550: ABC transporter permease [K15582]
- J1899_05790: sugar ABC transporter permease [K15772]
- cydC (J1899_05885): ATP-binding cassette, subfamily C, bacterial CydC [K16012]
- cydD (J1899_05890): ATP-binding cassette, subfamily C, bacterial CydD [K16013]
- J1899_10715: energy-coupling factor transporter transmembrane protein EcfT [K16785]
- J1899_21560: energy-coupling factor transporter transmembrane protein EcfT [K16785]
- J1899_21350: ABC transporter ATP-binding protein [K18104; EC 7.6.2.2]
- abc-f (J1899_01650): macrolide transport system ATP-binding/permease protein [K18231]
- J1899_06090: bacitracin transport system permease protein [K19084]
- J1899_19735: ABC transporter permease subunit [K19341]
- J1899_14745: amino acid ABC transporter ATP-binding protein [K23060; EC 7.4.2.1]
- J1899_21705: ABC transporter ATP-binding protein [K23188; EC 7.2.2.17, 7.2.2.-]
